One subsystem of EMBL GEMs Anabaena cylindrica PCC 7122, a genome-scale metabolic model of Anabaena cylindrica PCC 7122: 11 reactions and 12 genes.
The model file names no subsystems; reactions are grouped by the subsystem or pathway that their identifiers have in BiGG, VMH, KEGG or MetaCyc, so a group may be only a fragment of its pathway.

reaction | equation | compartment | EC | gene rule | PMID
Sedoheptulose 1,7-bisphosphate D-glyceraldehyde-3-phosphate-lyase | Sedoheptulose 1,7-bisphosphate ⇌ Dihydroxyacetone phosphate + D-Erythrose 4-phosphate | cytosol | 4.1.2.13 | WP_015217327.1 | -
Transaldolase | Glyceraldehyde 3-phosphate + Sedoheptulose 7-phosphate ⇌ D-Erythrose 4-phosphate + D-Fructose 6-phosphate | cytosol | 2.2.1.2 | WP_015212754.1 or WP_015213248.1 | -
Transketolase | D-Erythrose 4-phosphate + D-Xylulose 5-phosphate ⇌ D-Fructose 6-phosphate + Glyceraldehyde 3-phosphate | cytosol | 2.2.1.1 | WP_015213285.1 or WP_015216155.1 | -
Transketolase | Alpha-D-Ribose 5-phosphate + D-Xylulose 5-phosphate ⇌ Glyceraldehyde 3-phosphate + Sedoheptulose 7-phosphate | cytosol | 2.2.1.1 | WP_015213285.1 or WP_015216155.1 | -
Beta-D-Glucose-6-phosphate NADP+ 1-oxoreductase | Nicotinamide adenine dinucleotide phosphate + Beta D glucose 6 phosphate → 6-phospho-D-glucono-1,5-lactone + H+ + Nicotinamide adenine dinucleotide phosphate - reduced | cytosol | 1.1.1.49 | WP_015213249.1 | -
Glucose 6-phosphate dehydrogenase | D-Glucose 6-phosphate + Nicotinamide adenine dinucleotide phosphate ⇌ 6-phospho-D-glucono-1,5-lactone + H+ + Nicotinamide adenine dinucleotide phosphate - reduced | cytosol | 1.1.1.49 | WP_015213249.1 | -
6-phosphogluconolactonase | 6-phospho-D-glucono-1,5-lactone + H2O → 6-Phospho-D-gluconate + H+ | cytosol | 3.1.1.31 | WP_015214394.1 | -
Phosphogluconate dehydrogenase | 6-Phospho-D-gluconate + Nicotinamide adenine dinucleotide phosphate → CO2 + Nicotinamide adenine dinucleotide phosphate - reduced + D-Ribulose 5-phosphate | cytosol | 1.1.1.44 | WP_015213766.1 | -
Ribulose 5-phosphate 3-epimerase | D-Ribulose 5-phosphate ⇌ D-Xylulose 5-phosphate | cytosol | 5.1.3.1 | WP_042465865.1 | -
Ribose-5-phosphate isomerase | Alpha-D-Ribose 5-phosphate ⇌ D-Ribulose 5-phosphate | cytosol | 5.3.1.6 | WP_015216463.1 | -
Sedoheptulose-bisphosphatase | H2O + Sedoheptulose 1,7-bisphosphate → Phosphate + Sedoheptulose 7-phosphate | cytosol | 3.1.3.37 | WP_015213247.1 or WP_042465971.1 | -

Subsystem: Pentose phosphate pathway